1-deoxy-D-xylulose 5-phosphate biosynthesis in Methylomonas lenta

Class: Metabolic intermediate biosynthesis. Proteins placed by automatic annotation (unreviewed entries).

Other members. Genes: A1359_21655 (A0A177NLR5)
